Organism: Rattus norvegicus (translated from human by orthology)
Evidence: text mining, prediction, high-throughput screens or automatic expansion of pathway diagrams; not curated as such by hand

Text-mined or predicted regulation:
1. A0A0G2JSI8 induces transcription of [this gene product] [ExTRI; PMID 20069563]
2. Transcription factors without a cited paper, each regulates transcription of [this gene product]: A0A8I5ZMQ8, E2f4, Egr1, Ets1, Foxa1, Mitf, Tfap2c [PAZAR, DoRothEA confidence D]; A6HL66, A6IQQ6, Smad5 [ReMap, DoRothEA confidence D]; A6IXY6 [ENCODE-proximal]; Mbd1 [ARACNe-GTEx, ReMap, DoRothEA confidence C]

Target: Nelfcd
Identifier: A0A8I6B5Y3